PHAs Metabolism in Sphingobacterium wenxiniae DSM 22789
Subsystem of EMBL GEMs Sphingobacterium wenxiniae DSM 22789, a genome-scale metabolic model of Sphingobacterium wenxiniae DSM 22789. It holds 8 reactions and 1 gene.
The model file names no subsystems; reactions are grouped by the subsystem or pathway that their identifiers have in BiGG, VMH, KEGG or MetaCyc, so a group may be only a fragment of its pathway.

1. 3 Hydroxyacyl ACPCoA Transacylase
   (R)-3-Hydroxydecanoyl-[acyl-carrier protein] + CoA <-> Acyl carrier protein + (R)-Hydroxydecanoyl-CoA  (cytosol)

2. 3 Hydroxyacyl ACPCoA Transacylase
   (R)-3-Hydroxydodecanoyl-[acyl-carrier protein] + CoA <-> Acyl carrier protein + (R)-3-Hydroxydodecanoyl-CoA  (cytosol)

3. 3 Hydroxyacyl ACPCoA Transacylase
   (R)-3-Hydroxyhexanoyl-[acyl-carrier protein] + CoA <-> Acyl carrier protein + (R)-Hydroxyhexanoyl-CoA  (cytosol)

4. 3 Hydroxyacyl ACPCoA Transacylase
   (R)-3-Hydroxyoctanoyl-[acyl-carrier protein] + CoA <-> Acyl carrier protein + (R)-Hydroxyoctanoyl-CoA  (cytosol)

5. 3R  3 Hydroxyacyl CoANADP oxidoreductase, EC 1.1.1.36
   3-Oxooctanoyl-CoA + H+ + NADPH <-> NADP+ + (R)-Hydroxyoctanoyl-CoA  (cytosol)
   Genes: WP_093366930.1

6. 3R  3 Hydroxyacyl CoANADP oxidoreductase, EC 1.1.1.36
   3-Oxohexanoyl-CoA + H+ + NADPH <-> NADP+ + (R)-Hydroxyhexanoyl-CoA  (cytosol)
   Genes: WP_093366930.1

7. R  Hydroxyacyl CoANADP oxidoreductase
   3-Oxododecanoyl-CoA + H+ + NADPH <-> NADP+ + (R)-3-Hydroxydodecanoyl-CoA  (cytosol)
   Genes: WP_093366930.1

8. 3R  3 Hydroxyacyl CoANADP oxidoreductase, EC 1.1.1.36
   3-Oxodecanoyl-CoA + H+ + NADPH <-> NADP+ + (R)-Hydroxydecanoyl-CoA  (cytosol)
   Genes: WP_093366930.1